Glycogen biosynthesis in Ammonifex thiophilus

Class: Glycan biosynthesis. Proteins placed by automatic annotation (unreviewed entries).

Member: starch synthase (EC 2.4.1.21). Genes: glgA (DXX99_08160, A0A3D8P220)
  [(1->4)-alpha-D-glucosyl](n) + ADP-alpha-D-glucose = [(1->4)-alpha-D-glucosyl](n+1) + ADP + H(+) [RHEA:18189]
